FMN biosynthesis in Thalassospira alkalitolerans

Class: Cofactor biosynthesis. Proteins placed by automatic annotation (unreviewed entries).

Sub-pathway: FMN from riboflavin (ATP route)
Step 1 of 1: riboflavin kinase (EC 2.7.1.26); FAD synthase (EC 2.7.7.2). Genes: TALK_16045 (A0A1Y2L9E6)
  riboflavin + ATP = FMN + ADP + H(+) [RHEA:14357]
  FMN + ATP + H(+) = FAD + diphosphate [RHEA:17237]
